One subsystem of Gut microbiome atlas model msp_0793, a genome-scale metabolic model of unclassified Clostridiales Family XIII. Incertae Sedis (metagenomic species pangenome msp_0793): 8 reactions.
The model file names no subsystems; reactions are grouped by the subsystem or pathway that their identifiers have in BiGG, VMH, KEGG or MetaCyc, so a group may be only a fragment of its pathway.

- H2O + 1-Aminocyclopropane-1-carboxylate -> NH3 + 2-Oxobutyrate in the cytosol. 1-Aminocyclopropane-1-carboxylate endolyase (deaminating) (EC 3.5.99.7), no gene assigned.
- NADH + H+ + 2-Oxobutyrate -> NAD + 2-Hydroxybutyrate in the cytosol. 2-Hydroxybutyrate:NAD+ oxidoreductase (EC 1.1.1.27), no gene assigned.
- CoA + 2-Oxobutyrate -> Formate + Propionyl-CoA in the cytosol. Acetyl-CoA:formate C-acetyltransferase (EC 2.3.1.54), no gene assigned.
- ATP + CoA + Propionate <-> ADP + Phosphate + Propionyl-CoA in the cytosol. Propanoate:CoA ligase (ADP-forming) (EC 6.2.1.13), no gene assigned.
- Phosphate + H+ + Propionyl-CoA <-> CoA + Propionyl phosphate in the cytosol. acetyl-CoA:phosphate acetyltransferase (EC 2.3.1.8), no gene assigned.
- ADP + Propionyl phosphate -> ATP + H+ + Propionate in the cytosol. ATP:acetate phosphotransferase (EC 2.7.2.1, 2.7.2.15), no gene assigned.
- Acetate + Acetoacetyl-CoA <-> Acetyl-CoA + Acetoacetate in the cytosol. Acetoacetyl-CoA:acetate CoA-transferase (EC 2.8.3.8), no gene assigned.
- NADH + H+ + L-Lactaldehyde -> NAD + 1,2-Propanediol in the cytosol. Propane-1,2-diol:NAD+ oxidoreductase (EC 1.1.1.77), no gene assigned.

Subsystem: Propanoate metabolism